Porphyrin metabolism - Methylocapsa polymorpha
KEGG pathway mpol00860
Organism: Methylocapsa polymorpha (Prokaryotes > Bacteria > Alphaproteobacteria > Methylocapsa)
Derived from the reference map by orthology, which does not show that the pathway is active here.
Class: Metabolism > Metabolism of cofactors and vitamins

[Cobalamin biosynthesis, anaerobic, uroporphyrinogen III => sirohydrochlorin => cobyrinate a,c-diamide (module M00924, partly present)]
(1) Uroporphyrinogen III => Precorrin 2. 2 S-Adenosyl-L-methionine + Uroporphyrinogen III <=> 2 S-Adenosyl-L-homocysteine + Precorrin 2 (R03194, EC 2.1.1.107). Catalysed by uroporphyrin-III C-methyltransferase / precorrin-2 dehydrogenase / sirohydrochlorin ferrochelatase: cysG (RZS28_05975).
(2) Precorrin 2 => Sirohydrochlorin. Precorrin 2 + NAD+ <=> Sirohydrochlorin + NADH + H+ (R03947, EC 1.3.1.76). Catalysed by uroporphyrin-III C-methyltransferase / precorrin-2 dehydrogenase / sirohydrochlorin ferrochelatase: cysG.
(3) Sirohydrochlorin => Cobalt-sirohydrochlorin. Reaction R05807. No gene is listed for this step.
(4) Cobalt-sirohydrochlorin => Cobalt-factor III. Cobalt-sirohydrochlorin + S-Adenosyl-L-methionine <=> Cobalt-factor III + S-Adenosyl-L-homocysteine (R05808, EC 2.1.1.151). Catalysed by precorrin-2/cobalt-factor-2 C20-methyltransferase: RZS28_06955.
(5) Cobalt-factor III => Cobalt-precorrin 4. S-Adenosyl-L-methionine + Cobalt-factor III + Reduced acceptor <=> S-Adenosyl-L-homocysteine + Cobalt-precorrin 4 + Acceptor (R11580, EC 2.1.1.272). Catalysed by precorrin-3B C17-methyltransferase / cobalt-factor III methyltransferase: cobJ (RZS28_06960).
(6) Cobalt-precorrin 4 => Cobalt-precorrin 5A. Cobalt-precorrin 4 + S-Adenosyl-L-methionine <=> Cobalt-precorrin 5A + S-Adenosyl-L-homocysteine (R05810, EC 2.1.1.271). Catalysed by precorrin-4/cobalt-precorrin-4 C11-methyltransferase: cobM (RZS28_06980).
(7) Cobalt-precorrin 5A => Cobalt-precorrin 5B. Cobalt-precorrin 5A + H2O <=> Cobalt-precorrin 5B + Acetaldehyde (R07772, EC 3.7.1.12). Catalysed by cobalt-precorrin 5A hydrolase: RZS28_06975.
(8) Cobalt-precorrin 5B => Cobalt-precorrin 6. Cobalt-precorrin 5B + S-Adenosyl-L-methionine <=> Cobalt-precorrin 6 + S-Adenosyl-L-homocysteine (R07773, EC 2.1.1.195). Catalysed by cobalt-precorrin-5B (C1)-methyltransferase: RZS28_07475.
(9) Cobalt-precorrin 6 => Cobalt-dihydro-precorrin 6. Cobalt-precorrin 6 + NADH + H+ <=> Cobalt-dihydro-precorrin 6 + NAD+ (R05812, EC 1.3.1.106). Catalysed by precorrin-6A/cobalt-precorrin-6A reductase: RZS28_06965.
(10) Cobalt-dihydro-precorrin 6 => Cobalt-precorrin 7. Cobalt-dihydro-precorrin 6 + S-Adenosyl-L-methionine <=> Cobalt-precorrin 7 + S-Adenosyl-L-homocysteine + CO2 (R07774, EC 2.1.1.196). Catalysed by precorrin-6B C5,15-methyltransferase / cobalt-precorrin-6B C5,C15-methyltransferase: cbiE (RZS28_06970).
(11) Cobalt-precorrin 7 => Cobalt-precorrin 8. Cobalt-precorrin 7 + S-Adenosyl-L-methionine <=> Cobalt-precorrin 8 + S-Adenosyl-L-homocysteine (R07775, EC 2.1.1.289). Catalysed by precorrin-6B C5,15-methyltransferase / cobalt-precorrin-6B C5,C15-methyltransferase: cbiE.
(12) Cobalt-precorrin 8 <=> Cobyrinate (R05814, EC 5.4.99.60). Catalysed by precorrin-8X/cobalt-precorrin-8 methylmutase: RZS28_06950.
(13) Cobyrinate => Cob(II)yrinate a,c diamide. Cobyrinate + 2 L-Glutamine + 2 ATP + 2 H2O <=> Cob(II)yrinate a,c diamide + 2 L-Glutamate + 2 ADP + 2 Orthophosphate (R05815, EC 6.3.5.11). Catalysed by cobyrinic acid a,c-diamide synthase: RZS28_07480.

[Cobalamin biosynthesis, aerobic, uroporphyrinogen III => precorrin 2 => cobyrinate a,c-diamide (module M00925, partly present)]
(1) Uroporphyrinogen III => Precorrin 2. Reaction R03194 (cysG), as in step 1 of module M00924.
(2) Precorrin 2 => Precorrin 3A. S-Adenosyl-L-methionine + Precorrin 2 <=> S-Adenosyl-L-homocysteine + Precorrin 3A + H+ (R03948, EC 2.1.1.130). Catalysed by precorrin-2/cobalt-factor-2 C20-methyltransferase: RZS28_06955.
(3) Precorrin 3A => Precorrin 3B. Precorrin 3A + Oxygen + NADH + H+ <=> Precorrin 3B + NAD+ + H2O (R05217, EC 1.14.13.83). Catalysed by precorrin-3B synthase: cobG (RZS28_06945).
(4) Precorrin 3B => Precorrin 4. S-Adenosyl-L-methionine + Precorrin 3B <=> S-Adenosyl-L-homocysteine + Precorrin 4 (R05180, EC 2.1.1.131). Catalysed by precorrin-3B C17-methyltransferase / cobalt-factor III methyltransferase: cobJ.
(5) Precorrin 4 => Precorrin 5. S-Adenosyl-L-methionine + Precorrin 4 <=> S-Adenosyl-L-homocysteine + Precorrin 5 (R05181, EC 2.1.1.133). Catalysed by precorrin-4/cobalt-precorrin-4 C11-methyltransferase: cobM.
(6) Precorrin 5 => Precorrin 6X. Reaction R05219. No gene is listed for this step.
(7) Precorrin 6X => Precorrin 6Y. Precorrin 6Y + NADP+ <=> Precorrin 6X + NADPH + H+ (R05150, EC 1.3.1.54). Catalysed by precorrin-6A/cobalt-precorrin-6A reductase: RZS28_06965.
(8) Precorrin 6Y => Precorrin 8X. 2 S-Adenosyl-L-methionine + Precorrin 6Y <=> 2 S-Adenosyl-L-homocysteine + Precorrin 8X + CO2 (R05149, EC 2.1.1.132). Catalysed by precorrin-6B C5,15-methyltransferase / cobalt-precorrin-6B C5,C15-methyltransferase: cbiE.
(9) Precorrin 8X <=> Hydrogenobyrinate (R05177, EC 5.4.99.61). Catalysed by precorrin-8X/cobalt-precorrin-8 methylmutase: RZS28_06950.
(10) Hydrogenobyrinate => Hydrogenobyrinate a,c diamide. Hydrogenobyrinate + 2 L-Glutamine + 2 ATP + 2 H2O <=> Hydrogenobyrinate a,c diamide + 2 Orthophosphate + 2 L-Glutamate + 2 ADP (R05224, EC 6.3.5.9). Catalysed by cobyrinic acid a,c-diamide synthase: RZS28_07480.
(11) Hydrogenobyrinate a,c diamide => Cob(II)yrinate a,c diamide. Hydrogenobyrinate a,c diamide + Cobalt ion + ATP + H2O <=> Cob(II)yrinate a,c diamide + Orthophosphate + ADP + H+ (R05227, EC 6.6.1.2). Catalysed by cobaltochelatase CobN: cobN (RZS28_06940); cobaltochelatase CobS: cobS (RZS28_00150); cobaltochelatase CobT: cobT (RZS28_00145).

[Heme biosynthesis, plants and bacteria, glutamate => heme (module M00121, partly present)]
(1) L-Glutamate => L-Glutamyl-tRNA(Glu). tRNA(Glu) + L-Glutamate + ATP <=> L-Glutamyl-tRNA(Glu) + Diphosphate + AMP (R05578, EC 6.1.1.17). Catalysed by glutamyl-tRNA synthetase: gltX (RZS28_05460), RZS28_15235.
(2) L-Glutamyl-tRNA(Glu) => (S)-4-Amino-5-oxopentanoate. Reaction R04109. No gene is listed for this step.
(3) (S)-4-Amino-5-oxopentanoate => 5-Aminolevulinate. 5-Aminolevulinate <=> (S)-4-Amino-5-oxopentanoate (R02272, EC 5.4.3.8). Catalysed by glutamate-1-semialdehyde 2,1-aminomutase: RZS28_17110.
(4) 5-Aminolevulinate => Porphobilinogen. 2 5-Aminolevulinate <=> Porphobilinogen + 2 H2O (R00036, EC 4.2.1.24). Catalysed by porphobilinogen synthase: hemB (RZS28_17640).
(5) Porphobilinogen => Hydroxymethylbilane. 4 Porphobilinogen + H2O <=> Hydroxymethylbilane + 4 Ammonia (R00084, EC 2.5.1.61). Catalysed by hydroxymethylbilane synthase: hemC (RZS28_12435).
(6) Hydroxymethylbilane => Uroporphyrinogen III. Hydroxymethylbilane <=> Uroporphyrinogen III + H2O (R03165, EC 4.2.1.75). Catalysed by uroporphyrinogen-III synthase: RZS28_12440.
(7) Uroporphyrinogen III => Coproporphyrinogen III. Uroporphyrinogen III <=> Coproporphyrinogen III + 4 CO2 (R03197, EC 4.1.1.37). Catalysed by uroporphyrinogen decarboxylase: hemE (RZS28_07640).
(8) Coproporphyrinogen III => Protoporphyrinogen IX. Coproporphyrinogen III + Oxygen <=> Protoporphyrinogen IX + 2 CO2 + 2 H2O (R03220, EC 1.3.3.3). Catalysed by coproporphyrinogen III oxidase: hemF (RZS28_13440).
(9) Protoporphyrinogen IX => Protoporphyrin. Protoporphyrinogen IX + 3 Acceptor <=> Protoporphyrin + 3 Reduced acceptor (R12605, EC 1.3.99.-). Catalysed by protoporphyrinogen IX oxidase: hemJ (RZS28_07635).
(10) Protoporphyrin => Heme. Protoporphyrin + Fe2+ <=> Heme + 2 H+ (R00310, EC 4.98.1.1). Catalysed by protoporphyrin/coproporphyrin ferrochelatase: hemH (RZS28_06515).

[Cobalamin biosynthesis, cobyrinate a,c-diamide => cobalamin (module M00122, partly present)]
(1) Cob(II)yrinate a,c diamide => Adenosyl cobyrinate a,c diamide. 2 ATP + 2 Cob(II)yrinate a,c diamide + [Reduced NADPH---hemoprotein reductase] <=> 2 Triphosphate + 2 Adenosyl cobyrinate a,c diamide + [Oxidized NADPH---hemoprotein reductase] (R12184, EC 2.5.1.17). Catalysed by cob(I)alamin adenosyltransferase: RZS28_13510; cob(I)alamin adenosyltransferase: cobO (RZS28_06920).
(2) Adenosyl cobyrinate a,c diamide => Adenosyl cobyrinate hexaamide. Adenosyl cobyrinate a,c diamide + 4 L-Glutamine + 4 ATP + 4 H2O <=> Adenosyl cobyrinate hexaamide + 4 L-Glutamate + 4 Orthophosphate + 4 ADP (R05225, EC 6.3.5.10). Catalysed by adenosylcobyric acid synthase: RZS28_06915.
(3) Adenosyl cobyrinate hexaamide => Adenosyl cobinamide. ATP + Adenosyl cobyrinate hexaamide + (R)-1-Aminopropan-2-ol <=> ADP + Orthophosphate + Adenosyl cobinamide (R07302, EC 6.3.1.10). Catalysed by cobalamin biosynthesis protein CobC: cobD (RZS28_06905); adenosylcobinamide-phosphate synthase: cbiB (RZS28_06910).
(4) Adenosyl cobinamide => Adenosyl cobinamide phosphate. Adenosyl cobinamide + ATP <=> Adenosyl cobinamide phosphate + ADP (R05221, EC 2.7.1.156). Catalysed by adenosylcobinamide kinase / adenosylcobinamide-phosphate guanylyltransferase: cobU (RZS28_08345). Alternatively: Adenosyl cobinamide + GTP <=> Adenosyl cobinamide phosphate + GDP (R06558, EC 2.7.1.156). Catalysed by adenosylcobinamide kinase / adenosylcobinamide-phosphate guanylyltransferase: cobU.
  Alternative to steps 3-4: Adenosyl cobyrinate hexaamide => Adenosyl cobinamide phosphate. Adenosyl cobyrinate hexaamide + D-1-Aminopropan-2-ol O-phosphate + ATP <=> Adenosyl cobinamide phosphate + ADP + Orthophosphate (R06529, EC 6.3.1.10). Catalysed by cobalamin biosynthesis protein CobC: cobD; adenosylcobinamide-phosphate synthase: cbiB.
(5) Adenosyl cobinamide phosphate => Adenosine-GDP-cobinamide. Adenosyl cobinamide phosphate + GTP <=> Adenosine-GDP-cobinamide + Diphosphate (R05222, EC 2.7.7.62). Catalysed by adenosylcobinamide kinase / adenosylcobinamide-phosphate guanylyltransferase: cobU.
(6) New starting compound: Dimethylbenzimidazole => N1-(5-Phospho-alpha-D-ribosyl)-5,6-dimethylbenzimidazole. Nicotinate D-ribonucleotide + Dimethylbenzimidazole <=> Nicotinate + N1-(5-Phospho-alpha-D-ribosyl)-5,6-dimethylbenzimidazole + H+ (R04148, EC 2.4.2.21). Catalysed by nicotinate-nucleotide--dimethylbenzimidazole phosphoribosyltransferase: cobT (RZS28_04265).
(7) N1-(5-Phospho-alpha-D-ribosyl)-5,6-dimethylbenzimidazole => alpha-Ribazole. Reaction R04594. No gene is listed for this step.
(8) Adenosine-GDP-cobinamide + alpha-Ribazole => Cobamide coenzyme. Cobamide coenzyme + GMP <=> Adenosine-GDP-cobinamide + alpha-Ribazole (R05223, EC 2.7.8.26). Catalysed by adenosylcobinamide-GDP ribazoletransferase: RZS28_04275.

[Further reactions]
  Coproporphyrin III => Fe-coproporphyrin III. Fe-coproporphyrin III + 2 H+ <=> Coproporphyrin III + Fe2+ (R11329, EC 4.99.1.9). Catalysed by protoporphyrin/coproporphyrin ferrochelatase: hemH.
  Glycine => 5-Aminolevulinate. Succinyl-CoA + Glycine <=> 5-Aminolevulinate + CoA + CO2 (R00830, EC 2.3.1.37). Catalysed by 5-aminolevulinate synthase: hemA (RZS28_01965).
  Sirohydrochlorin => Siroheme. Siroheme + 2 H+ <=> Fe2+ + Sirohydrochlorin (R02864, EC 4.99.1.4). Catalysed by uroporphyrin-III C-methyltransferase / precorrin-2 dehydrogenase / sirohydrochlorin ferrochelatase: cysG.
  Cob(II)yrinate a,c diamide => Cob(I)yrinate a,c diamide. 2 Cob(II)yrinate a,c diamide + Reduced FMN <=> 2 Cob(I)yrinate a,c diamide + FMN + 2 H+ (R05218, EC 1.16.8.-). Catalysed by cob(II)yrinic acid a,c-diamide reductase: RZS28_14600.
  Cob(I)yrinate a,c diamide => Adenosyl cobyrinate a,c diamide. Cob(I)yrinate a,c diamide + ATP <=> Adenosyl cobyrinate a,c diamide + Triphosphate (R05220, EC 2.5.1.17). Catalysed by cob(I)alamin adenosyltransferase: RZS28_13510; cob(I)alamin adenosyltransferase: cobO.
  Uroporphyrinogen I => Coproporphyrinogen I. Uroporphyrinogen I <=> Coproporphyrinogen I + 4 CO2 (R04972, EC 4.1.1.37). Catalysed by uroporphyrinogen decarboxylase: hemE.
  Fe2+ => Fe3+. Oxygen + 4 Fe2+ + 4 H+ <=> 4 Fe3+ + 2 H2O (R00078, EC 1.16.3.1). Catalysed by bacterioferritin: bfr (RZS28_07415), RZS28_19735.
  Heme => Heme O. Heme + H2O + trans,trans-Farnesyl diphosphate <=> Heme O + Diphosphate (R07411, EC 2.5.1.141). Catalysed by heme o synthase: RZS28_10335.
  Heme O => Heme A. Heme O + H2O + 2 Acceptor <=> Heme A + 2 Reduced acceptor (R07412, EC 1.17.99.9). Catalysed by heme a synthase: RZS28_14330.
  Cob(I)alamin => Cobamide coenzyme. ATP + Cob(I)alamin <=> Triphosphate + Cobamide coenzyme (R01492, EC 2.5.1.17). Catalysed by cob(I)alamin adenosyltransferase: RZS28_13510; cob(I)alamin adenosyltransferase: cobO.
  Cobinamide => Adenosyl cobinamide. ATP + Cobinamide <=> Triphosphate + Adenosyl cobinamide (R07268, EC 2.5.1.17). Catalysed by cob(I)alamin adenosyltransferase: RZS28_13510; cob(I)alamin adenosyltransferase: cobO.
